IMP biosynthesis via de novo pathway in Nitrosovibrio tenuis

Class: Purine metabolism. Proteins placed by automatic annotation (unreviewed entries).

Sub-pathway: IMP from 5-formamido-1-(5-phospho-D-ribosyl)imidazole-4-carboxamide
Step 1 of 1: IMP cyclohydrolase (EC 3.5.4.10); phosphoribosylaminoimidazolecarboxamide formyltransferase (EC 2.1.2.3). Genes: purH (SAMN05216387_10889, A0A1H7P809)
  IMP + H2O = 5-formamido-1-(5-phospho-D-ribosyl)imidazole-4-carboxamide [RHEA:18445]
  (6R)-10-formyltetrahydrofolate + 5-amino-1-(5-phospho-beta-D-ribosyl)imidazole-4-carboxamide = 5-formamido-1-(5-phospho-D-ribosyl)imidazole-4-carboxamide + (6S)-5,6,7,8-tetrahydrofolate [RHEA:22192]

Sub-pathway: N(1)-(5-phospho-D-ribosyl)glycinamide from 5-phospho-alpha-D-ribose 1-diphosphate
Step 1 of 2: amidophosphoribosyltransferase (EC 2.4.2.14). Genes: purF (SAMN05216387_105159, A0A1H7MPJ7)
  5-phospho-beta-D-ribosylamine + L-glutamate + diphosphate = 5-phospho-alpha-D-ribose 1-diphosphate + L-glutamine + H2O [RHEA:14905]
Step 2 of 2: phosphoribosylamine--glycine ligase (EC 6.3.4.13). Genes: purD (SAMN05216387_10890, A0A1H7P8C4)
  5-phospho-beta-D-ribosylamine + glycine + ATP = N(1)-(5-phospho-beta-D-ribosyl)glycinamide + ADP + phosphate + H(+) [RHEA:17453]

Sub-pathway: N(2)-formyl-N(1)-(5-phospho-D-ribosyl)glycinamide from N(1)-(5-phospho-D-ribosyl)glycinamide (10-formyl THF route)
Step 1 of 1: phosphoribosylglycinamide formyltransferase 1 (EC 2.1.2.2). Genes: purN (SAMN05216387_1158, A0A1H7R4H1)
  N(1)-(5-phospho-beta-D-ribosyl)glycinamide + (6R)-10-formyltetrahydrofolate = N(2)-formyl-N(1)-(5-phospho-beta-D-ribosyl)glycinamide + (6S)-5,6,7,8-tetrahydrofolate + H(+) [RHEA:15053]

Sub-pathway: N(2)-formyl-N(1)-(5-phospho-D-ribosyl)glycinamide from N(1)-(5-phospho-D-ribosyl)glycinamide (formate route)
Step 1 of 1: phosphoribosylglycinamide formyltransferase 2 (EC 6.3.1.21). Genes: purT (SAMN05216387_101353, A0A1H7GQB7)
  N(1)-(5-phospho-beta-D-ribosyl)glycinamide + formate + ATP = N(2)-formyl-N(1)-(5-phospho-beta-D-ribosyl)glycinamide + ADP + phosphate + H(+) [RHEA:24829]

Sub-pathway: 5-amino-1-(5-phospho-D-ribosyl)imidazole from N(2)-formyl-N(1)-(5-phospho-D-ribosyl)glycinamide
Step 1 of 2: phosphoribosylformylglycinamidine synthase (EC 6.3.5.3). Genes: purL (SAMN05216387_101261, A0A1H7GIM9)
  N(2)-formyl-N(1)-(5-phospho-beta-D-ribosyl)glycinamide + L-glutamine + ATP + H2O = 2-formamido-N(1)-(5-O-phospho-beta-D-ribosyl)acetamidine + L-glutamate + ADP + phosphate + H(+) [RHEA:17129]
Step 2 of 2: phosphoribosylformylglycinamidine cyclo-ligase (EC 6.3.3.1). Genes: purM (SAMN05216387_1157, A0A1H7R5C2)
  2-formamido-N(1)-(5-O-phospho-beta-D-ribosyl)acetamidine + ATP = 5-amino-1-(5-phospho-beta-D-ribosyl)imidazole + ADP + phosphate + H(+) [RHEA:23032]

Sub-pathway: 5-amino-1-(5-phospho-D-ribosyl)imidazole-4-carboxylate from 5-amino-1-(5-phospho-D-ribosyl)imidazole (N5-CAIR route)
Step 1 of 2: 5-(carboxyamino)imidazole ribonucleotide synthase (EC 6.3.4.18). Genes: purK (SAMN05216387_101318, A0A1H7GR45)
  5-amino-1-(5-phospho-beta-D-ribosyl)imidazole + hydrogencarbonate + ATP = 5-carboxyamino-1-(5-phospho-D-ribosyl)imidazole + ADP + phosphate + 2 H(+) [RHEA:19317]
Step 2 of 2: 5-(carboxyamino)imidazole ribonucleotide mutase (EC 5.4.99.18). Genes: purE (SAMN05216387_101317, A0A1H7GNA0)
  5-carboxyamino-1-(5-phospho-D-ribosyl)imidazole + H(+) = 5-amino-1-(5-phospho-D-ribosyl)imidazole-4-carboxylate [RHEA:13193]

Sub-pathway: 5-amino-1-(5-phospho-D-ribosyl)imidazole-4-carboxamide from 5-amino-1-(5-phospho-D-ribosyl)imidazole-4-carboxylate
Step 1 of 2: phosphoribosylaminoimidazolesuccinocarboxamide synthase (EC 6.3.2.6). Genes: purC (SAMN05216387_101319, A0A1H7GLX7)
  5-amino-1-(5-phospho-D-ribosyl)imidazole-4-carboxylate + L-aspartate + ATP = (2S)-2-[5-amino-1-(5-phospho-beta-D-ribosyl)imidazole-4-carboxamido]succinate + ADP + phosphate + 2 H(+) [RHEA:22628]
Step 2 of 2: adenylosuccinate lyase (EC 4.3.2.2). Genes: SAMN05216387_10331 (A0A1H7JX15)
  N(6)-(1,2-dicarboxyethyl)-AMP = fumarate + AMP [RHEA:16853]
  (2S)-2-[5-amino-1-(5-phospho-beta-D-ribosyl)imidazole-4-carboxamido]succinate = 5-amino-1-(5-phospho-beta-D-ribosyl)imidazole-4-carboxamide + fumarate [RHEA:23920]
